Organism: Fluviicoccus keumensis. Proteins placed by automatic annotation (unreviewed entries).

Sub-pathway: 2-oxobutanoate from L-threonine
Step 1 of 1: threonine ammonia-lyase (EC 4.3.1.19). Genes: ilvA (EV700_1359, A0A4Q7Z8X9)
  L-threonine = 2-oxobutanoate + NH4(+) [RHEA:22108]

Sub-pathway: L-isoleucine from 2-oxobutanoate
Step 1 of 4: acetolactate synthase (EC 2.2.1.6). Genes: EV700_0073 (A0A4Q7ZCA4), EV700_0072 (A0A4Q7ZDJ9)
  2 pyruvate + H(+) = (2S)-2-acetolactate + CO2 [RHEA:25249]
Step 2 of 4: ketol-acid reductoisomerase (NADP(+)) (EC 1.1.1.86); ketol-acid reductoisomerase [NAD(P)(+)] (EC 1.1.1.383). Genes: ilvC (EV700_0074, A0A4Q7ZDV7)
  (2R)-2,3-dihydroxy-3-methylbutanoate + NADP(+) = (2S)-2-acetolactate + NADPH + H(+) [RHEA:22068]
  (2R,3R)-2,3-dihydroxy-3-methylpentanoate + NADP(+) = (S)-2-ethyl-2-hydroxy-3-oxobutanoate + NADPH + H(+) [RHEA:13493]
Step 3 of 4: dihydroxy-acid dehydratase (EC 4.2.1.9). Genes: ilvD (EV700_0107, A0A4V2G6D4)
  (2R)-2,3-dihydroxy-3-methylbutanoate = 3-methyl-2-oxobutanoate + H2O [RHEA:24809]
  (2R,3R)-2,3-dihydroxy-3-methylpentanoate = (S)-3-methyl-2-oxopentanoate + H2O [RHEA:27694]
Step 4 of 4: branched-chain-amino-acid transaminase (EC 2.6.1.42). Genes: ilvE (EV700_0218, A0A4Q7ZAU9)
  L-valine + 2-oxoglutarate = 3-methyl-2-oxobutanoate + L-glutamate [RHEA:24813]
  L-leucine + 2-oxoglutarate = 4-methyl-2-oxopentanoate + L-glutamate [RHEA:18321]
  L-isoleucine + 2-oxoglutarate = (S)-3-methyl-2-oxopentanoate + L-glutamate [RHEA:24801]

Pathway: L-isoleucine biosynthesis (amino-acid biosynthesis) in Fluviicoccus keumensis.
